A KEGG organism pathway
Organism: Helicobacter typhlonius (Prokaryotes > Bacteria > Campylobacterota > Helicobacter)
Projected from a reference pathway through KEGG orthologs, so not all of it need apply to this organism.

Reaction sequence 1:
1. UDP-glucose <=> UDP-alpha-D-galactose (R00291, EC 5.1.3.2). Catalysed by UDP-glucose 4-epimerase: BN2458_PEG0645.
2. UDP-alpha-D-galactose <=> UDP-alpha-D-galactofuranose (R00505, EC 5.4.99.9). Catalysed by UDP-galactopyranose mutase: BN2458_PEG0685.

Further reactions:
- D-Glucose 1-phosphate <=> UDP-glucose. UTP + D-Glucose 1-phosphate <=> Diphosphate + UDP-glucose (R00289, EC 2.7.7.9). Catalysed by UTP--glucose-1-phosphate uridylyltransferase: BN2458_PEG1527.
- D-Glucose 1-phosphate <=> alpha-D-Glucose 6-phosphate (R00959, EC 5.4.2.2). Catalysed by phosphomannomutase / phosphoglucomutase: BN2458_PEG1623.

This pathway is Galactose metabolism - Helicobacter typhlonius.
KEGG pathway hty00052
Class: Metabolism > Carbohydrate metabolism

Modules complete in this genome:
- UDP-Galf biosynthesis, UDP-Glc => UDP-Galf (M01004)
